Organism: Pisum sativum
Source: MapMan bin assignment (PLAZA 5.0)

ER export (47):
Psat0s2137g0040, Psat0s3087g0080, Psat0s375g0080, Psat0s5685g0040, Psat1g071000, Psat1g160680, Psat1g224800, Psat2g003280, Psat2g012760, Psat2g051160, Psat2g078760, Psat2g126640, Psat2g126680, Psat2g126760, Psat2g126920, Psat2g178000, Psat2g179920, Psat3g008960, Psat3g012960, Psat3g070360, Psat3g115760, Psat3g152440, Psat3g199600, Psat4g022240, Psat4g069120,
Psat4g072360, Psat4g206920, Psat5g058840, Psat5g097160, Psat5g102120, Psat5g127440, Psat5g166640, Psat5g216200, Psat5g246680, Psat5g278560, Psat6g024720, Psat6g072480, Psat6g205200, Psat6g231520, Psat7g013920, Psat7g061640, Psat7g156120, Psat7g158440, Psat7g161320, Psat7g198120, Psat7g216440, Psat7g222680

Golgi-ER retrograde (55):
Psat0s1468g0040, Psat0s1468g0080, Psat0s1569g0040, Psat0s1904g0040, Psat0s1904g0080, Psat0s2221g0080, Psat0s2825g0040, Psat0s3076g0080, Psat0s3466g0040, Psat0s3525g0040, Psat0s3539g0080, Psat0s859g0040, Psat0ss3938g0040, Psat1g004560, Psat1g135480, Psat1g135920, Psat1g136480, Psat1g164080, Psat1g170160, Psat1g176800, Psat1g176920, Psat2g026760, Psat2g073440, Psat2g073480, Psat2g146720,
Psat2g168080, Psat3g059840, Psat3g142840, Psat3g148440, Psat3g196600, Psat4g019560, Psat4g066600, Psat4g103240, Psat4g128000, Psat4g187400, Psat5g006120, Psat5g074840, Psat5g106800, Psat5g176200, Psat5g187520, Psat5g252160, Psat6g091080, Psat6g162200, Psat6g173680, Psat6g175840, Psat6g176280, Psat7g068200, Psat7g098520, Psat7g139920, Psat7g141160,
Psat7g162480, Psat7g163200, Psat7g163800, Psat7g252880, Psat7g261280

Post-Golgi (313):
Psat3g056560, Psat4g143000, Psat7g064960, Psat4g194920, Psat1g201240, Psat7g101040, Psat7g109560, Psat3g105680, Psat7g117200, Psat6g189480, Psat7g173960, Psat2g113040, Psat2g012720, Psat0s2661g0080, Psat5g301920, Psat6g006560, Psat7g063360, Psat5g009840, Psat1g050320, Psat0s1492g0040, Psat1g046640, Psat5g304720, Psat7g166840, Psat7g162640, Psat4g031200,
Psat5g297520, Psat6g013160, Psat3g015640, Psat4g115080, Psat2g128720, Psat0s5408g0040, Psat7g058840, Psat7g015440, Psat7g074200, Psat5g050000, Psat5g133920, Psat1g070440, Psat7g226360, Psat0s2427g0040, Psat4g127600, Psat5g237720, Psat3g020160, Psat6g215000, Psat7g074520, Psat2g003600, Psat2g000840, Psat0s509g0200, Psat6g028520, Psat3g048600, Psat0s3984g0040,
Psat0s134g0040, Psat7g131920, Psat0s1842g0040, Psat0s3922g0040, Psat7g057080, Psat1g145440, Psat7g141120, Psat5g298320, Psat5g130240, Psat6g036640, Psat4g013400, Psat5g246480, Psat1g170520, Psat5g178600, Psat4g092560, Psat0ss9363g0360, Psat1g145640, Psat3g120640, Psat0s1037g0040, Psat0s1402g0040, Psat7g035240, Psat4g037960, Psat5g093520, Psat6g108120, Psat6g236240,
Psat3g083360, Psat0s1904g0120, Psat6g159640, Psat6g067360, Psat1g150800, Psat5g054680, Psat4g087800, Psat1g170080, Psat6g114000, Psat7g211160, Psat6g095720, Psat5g274080, Psat1g121320, Psat0s2845g0120, Psat1g063840, Psat0s967g0040, Psat1g095320, Psat2g029080, Psat6g009160, Psat2g101680, Psat3g160000, Psat3g119680, Psat7g031840, Psat7g217200, Psat7g250320,
Psat6g062320, Psat1g206000, Psat7g000400, Psat1g107360, Psat5g143360, Psat1g081760, Psat3g040440, Psat1g171000, Psat7g046400, Psat2g000400, Psat4g204440, Psat0s2458g0080, Psat7g050800, Psat7g054600, Psat6g088840, Psat5g199400, Psat6g172840, Psat2g168160, Psat4g004560, Psat5g102200, Psat5g062120, Psat4g195400, Psat3g014280, Psat6g065760, Psat5g298800,
Psat5g175720, Psat5g290800, Psat7g173880, Psat1g152600, Psat5g233600, Psat2g124400, Psat5g029160, Psat6g101440, Psat0s2304g0080, Psat4g094640, Psat2g066120, Psat5g088760, Psat4g103800, Psat5g291640, Psat4g195280, Psat2g150480, Psat5g277600, Psat2g022240, Psat7g112920, Psat3g115480, Psat5g254120, Psat3g059920, Psat2g011920, Psat2g173400, Psat5g264800,
Psat2g178840, Psat4g164000, Psat4g153880, Psat3g127240, Psat1g040480, Psat3g028840, Psat4g222120, Psat1g033080, Psat7g012560, Psat5g250800, Psat4g048480, Psat4g040040, Psat3g144160, Psat5g059240, Psat7g113520, Psat2g066800, Psat2g031400, Psat7g142280, Psat0s3334g0040, Psat4g227720, Psat2g126400, Psat6g152360, Psat4g224400, Psat4g153840, Psat4g058880,
Psat4g122440, Psat7g191400, Psat6g075960, Psat4g108000, Psat7g045320, Psat0s1294g0200, Psat4g106360, Psat2g029960, Psat5g283360, Psat7g218480, Psat3g001480, Psat2g147520, Psat7g046000, Psat4g013240, Psat5g015720, Psat7g085440, Psat6g187960, Psat0s350g0120, Psat5g202120, Psat5g049320, Psat3g091920, Psat3g021120, Psat4g036640, Psat5g155320, Psat1g176880,
Psat6g003080, Psat0s2012g0160, Psat4g138120, Psat5g230840, Psat2g001600, Psat7g020760, Psat1g058280, Psat7g232480, Psat3g152080, Psat2g007000, Psat3g170000, Psat1g088560, Psat2g150520, Psat4g218760, Psat5g090680, Psat5g111400, Psat3g099080, Psat2g144400, Psat0s1021g0040, Psat2g042520, Psat5g124920, Psat5g185680, Psat5g303240, Psat6g051840, Psat7g208360,
Psat5g090200, Psat1g053760, Psat0s1616g0120, Psat2g041280, Psat0s2561g0200, Psat7g112800, Psat0s3288g0080, Psat7g215760, Psat6g125000, Psat2g158400, Psat4g121160, Psat6g039720, Psat5g018880, Psat7g162880, Psat2g093960, Psat2g018160, Psat4g020000, Psat3g100360, Psat1g223040, Psat7g002120, Psat3g190200, Psat1g171680, Psat1g208200, Psat4g090840, Psat7g191520,
Psat4g039880, Psat2g104720, Psat7g014200, Psat1g171640, Psat1g167480, Psat0s4071g0040, Psat4g132120, Psat6g142240, Psat5g278960, Psat3g119440, Psat6g105920, Psat3g132880, Psat7g096680, Psat1g158680, Psat0s116g0280, Psat1g157600, Psat2g148240, Psat1g037840, Psat1g058240, Psat7g010840, Psat7g039200, Psat2g159680, Psat5g074160, Psat4g198440, Psat3g144200,
Psat6g115040, Psat6g180120, Psat2g165400, Psat4g209320, Psat7g133360, Psat6g240280, Psat1g218520, Psat7g259720, Psat4g075000, Psat7g002160, Psat5g029320, Psat4g074000, Psat5g293280, Psat5g246120, Psat7g018560, Psat7g082680, Psat1g017680, Psat1g121360, Psat5g129720, Psat1g176800, Psat7g179680, Psat6g161800, Psat3g018640, Psat6g178760, Psat6g145000,
Psat7g171640, Psat2g105480, Psat3g199440, Psat1g020720, Psat5g026920, Psat6g199720, Psat7g249080, Psat4g167000, Psat4g190200, Psat4g076600, Psat5g209680, Psat6g048320, Psat5g252080

Endocytic (84):
Psat7g251280 Psat1g030800 Psat6g174640 Psat1g049200 Psat5g004480 Psat7g008440 Psat2g103120 Psat4g136360 Psat2g052040 Psat7g110520 Psat0s2143g0120 Psat1g093520 Psat5g004760 Psat2g188960 Psat0s3059g0040 Psat5g059640 Psat3g206200 Psat0s1315g0040 Psat6g171920 Psat5g022600 Psat4g135880 Psat7g187360 Psat7g182160 Psat7g019280 Psat6g124000
Psat4g195720 Psat5g111480 Psat1g177280 Psat5g180640 Psat2g139880 Psat4g183200 Psat0s4717g0040 Psat1g048960 Psat5g212400 Psat5g298680 Psat7g019240 Psat1g042440 Psat7g188560 Psat4g167360 Psat5g176000 Psat3g038040 Psat4g023200 Psat1g036960 Psat2g153040 Psat7g042080 Psat2g012800 Psat6g123960 Psat7g177600 Psat5g210920 Psat6g003320
Psat5g012920 Psat5g030760 Psat2g030040 Psat4g103920 Psat4g135800 Psat7g170600 Psat3g056200 Psat4g003640 Psat6g084200 Psat0s1923g0120 Psat5g271600 Psat2g009920 Psat2g025840 Psat2g054840 Psat1g133000 Psat7g149280 Psat2g052960 Psat0s1256g0040 Psat6g227840 Psat6g062360 Psat7g014240 Psat6g005760 Psat5g057600 Psat3g081440 Psat5g083920
Psat5g210840 Psat5g030720 Psat6g222920 Psat1g019600 Psat3g122520 Psat0s2235g0080 Psat5g030840 Psat6g230160 Psat5g256680

Exocytic (59):
Psat0s2227g0120, Psat0s2723g0120, Psat0s2724g0040, Psat0s3702g0080, Psat0s3911g0160, Psat0s4751g0040, Psat0s952g0040, Psat1g097800, Psat1g143480, Psat1g207560, Psat1g207600, Psat2g054160, Psat2g054200, Psat2g054640, Psat2g054720, Psat2g054880, Psat2g063920, Psat2g140520, Psat2g156920, Psat3g010720, Psat3g021680, Psat3g167520, Psat3g201360, Psat3g201840, Psat4g011760,
Psat4g013440, Psat4g164920, Psat4g167560, Psat4g195800, Psat5g054320, Psat5g081120, Psat5g144280, Psat5g154400, Psat5g222840, Psat5g270320, Psat5g283440, Psat6g010640, Psat6g017800, Psat6g032800, Psat6g061800, Psat6g084840, Psat6g086040, Psat6g130280, Psat6g153480, Psat6g162560, Psat6g172080, Psat6g186720, Psat6g244240, Psat6g244280, Psat7g009400,
Psat7g009720, Psat7g012720, Psat7g111240, Psat7g130800, Psat7g190080, Psat7g220480, Psat7g231160, Psat7g261320, Psat7g263800

MapMan bin: Vesicle trafficking
Identifier: 22
Child terms with annotated genes: Vesicle trafficking > ER export trafficking (47); Vesicle trafficking > Golgi-ER retrograde trafficking (55); Vesicle trafficking > post-Golgi trafficking (313); Vesicle trafficking > endocytic trafficking (84); Vesicle trafficking > exocytic trafficking (59)
